Pathway: Nitrogen metabolism - Geitlerinema sp. PCC 7407
KEGG pathway gei00910
Organism: Geitlerinema sp. PCC 7407 (Prokaryotes > Bacteria > Cyanobacteriota > Geitlerinema)
Derived from the reference map by orthology, which does not show that the pathway is active here.
Class: Metabolism > Energy metabolism

The biological process of the nitrogen cycle is a complex interplay among many microorganisms catalyzing different reactions, where nitrogen is found in various oxidation states ranging from +5 in nitrate to -3 in ammonia. The core nitrogen cycle involves four reduction pathways and two oxidation pathways. Nitrogen fixation is the process of reducing atmospheric molecular nitrogen to ammonia, a biologically useful reduced form incorporated into amino acids and other vital compounds. The ability of fixing atmospheric nitrogen by the nitrogenase enzyme complex is present in restricted prokaryotes (diazotrophs). The other reduction pathways are assimilatory nitrate reduction and dissimilatory nitrate reduction both for conversion to ammonia, and denitrification. Denitrification is a respiration in which nitrate or nitrite is reduced as a terminal electron acceptor under low oxygen or anoxic conditions, producing gaseous nitrogen compounds (N2, NO and N2O) to the atmosphere. The two oxidation pathways are nitrification and anaerobic ammonium oxidation (anammox). Nitrification is the oxidation of ammonia (NH3) with oxygen into nitrite followed by the oxidation of nitrite into nitrate. The first step is performed by ammonia-oxidizing microorganisms (e.g., Nitrosomonas and Nitrosococcus) and the second step by nitrite-oxidizing microorganisms (e.g., Nitrobacter). Anammox is a biochemical process of oxidizing ammonium (NH4+) into dinitrogen gas (N2) using nitrite as an electron acceptor. It occurs in the anammoxosome, a membrane bound compartment inside the cytoplasm, of anammox bacteria (e.g., Planctomycetes).

Assimilatory nitrate reduction, nitrate => ammonia (module M00531, complete in this genome)
1. Nitrate => Nitrite. Nitrite + H2O + 2 Oxidized ferredoxin <=> Nitrate + 2 Reduced ferredoxin (R00791, EC 1.7.7.2). Catalysed by ferredoxin-nitrate reductase: GEI7407_0756.
2. Nitrite => Ammonia. Ammonia + 2 H2O + 6 Oxidized ferredoxin <=> Nitrite + 6 Reduced ferredoxin + 6 H+ (R00790, EC 1.7.7.1). Catalysed by ferredoxin-nitrite reductase: GEI7407_0749.

Further reactions
  Nitric oxide => Nitrous oxide. 2 Nitric oxide + 2 Ferrocytochrome c + 2 H+ <=> Nitrous oxide + 2 Ferricytochrome c + H2O (R00294, EC 1.7.2.5). Catalysed by nitric oxide reductase subunit B: GEI7407_0530.
  Ammonia => L-Glutamine. ATP + L-Glutamate + Ammonia <=> ADP + Orthophosphate + L-Glutamine (R00253, EC 6.3.1.2). Catalysed by glutamine synthetase: GEI7407_1575.
  L-Glutamine => L-Glutamate. 2 L-Glutamate + 2 Oxidized ferredoxin <=> L-Glutamine + 2-Oxoglutarate + 2 Reduced ferredoxin + 2 H+ (R00021, EC 1.4.7.1). Catalysed by glutamate synthase (ferredoxin): GEI7407_2827.
  L-Glutamate <=> Ammonia. L-Glutamate + NADP+ + H2O <=> 2-Oxoglutarate + Ammonia + NADPH + H+ (R00248, EC 1.4.1.4). Catalysed by glutamate dehydrogenase (NADP+): GEI7407_3679.
  CO2 => HCO3-. HCO3- + H+ <=> CO2 + H2O (R10092, EC 4.2.1.1). Catalysed by carbonic anhydrase: GEI7407_2631, GEI7407_2099; carbonic anhydrase: GEI7407_2253.
  HCO3- + Cyanate => Carbamate. Cyanate + H+ + HCO3- <=> CO2 + Carbamate (R03546, EC 4.2.1.104). Catalysed by cyanate lyase: GEI7407_2052.
  2-Nitropropane => Nitrite. Ethylnitronate + Oxygen + Reduced FMN <=> Acetaldehyde + Nitrite + FMN + H2O (R00025, EC 1.13.12.16). Catalysed by nitronate monooxygenase: GEI7407_2046.

Other genes on the map
  GEI7407_0754: nitrite transporter [K02575]
  GEI7407_3851: twin-arginine translocation pathway signal [K15576]
  GEI7407_0750: ABC transporter substrate binding protein (nitrate) [K15576]
  GEI7407_3850: nitrate ABC transporter, inner membrane subunit [K15577]
  GEI7407_0751: nitrate ABC transporter, inner membrane subunit [K15577]
  GEI7407_3852: nitrate ABC transporter, ATPase subunits C and D [K15578; EC 7.3.2.4]
  GEI7407_0752: nitrate ABC transporter, ATPase subunits C and D [K15578; EC 7.3.2.4]
  GEI7407_0753: nitrate ABC transporter, ATPase subunits C and D [K15579]

Compounds on the reference map, across all species
Oxygen; CO2; Ammonia; L-Glutamate; Formate; L-Glutamine; Nitrite; Carbamoyl phosphate; Hydroxylamine; Nitrate; HCO3-; Formamide; Nitric oxide; Nitrogen; Nitrile; Nitrous oxide; Cyanate; Carbamate; Hydrazine; Nitroalkane

Modules complete in this genome
  Assimilatory nitrate reduction, nitrate => ammonia (M00531)

Related pathways
  Arginine biosynthesis; Alanine, aspartate and glutamate metabolism; Cyanoamino acid metabolism; Glyoxylate and dicarboxylate metabolism; Methane metabolism; Other carbon fixation pathways
